A KEGG organism pathway
Organism: Abyssogena phaseoliformis symbiont (Prokaryotes > Bacteria > other Gammaproteobacteria > unclassified Gammaproteobacteria)
Projected from a reference pathway through KEGG orthologs, so not all of it need apply to this organism.

Interactions and regulation (reference wiring, genes placed by orthology)
- lpxA activates KDO2-lipid A.

Genes
- eptA (CVPH_1136): phosphoethanolamine transferase [K03760; EC 2.7.8.43]
- amiA (CVPH_1057): N-acetylmuramoyl-L-alanine amidase [K01448; EC 3.5.1.28]
- dsbA (CVPH_1163): thiol:disulfide interchange protein DsbA [K03673; EC 1.8.4.15]
- lpxA (CVPH_0642): UDP-N-acetylglucosamine acyltransferase [K00677; EC 2.3.1.129]

This pathway is Cationic antimicrobial peptide (CAMP) resistance - Abyssogena phaseoliformis symbiont.
KEGG pathway aphf01503
Class: Human Diseases > Drug resistance: antimicrobial
